Oxidative phosphorylation in Ramlibacter tataouinensis

Class: Energy metabolism. Proteins placed by automatic annotation (unreviewed entries).

Member: cytochrome-c oxidase (EC 7.1.1.9). Genes: UC35_07700 (A0A127JSC1), UC35_20335 (A0A140HL76)
  4 Fe(II)-[cytochrome c] + O2 + 8 H(+)(in) = 4 Fe(III)-[cytochrome c] + 2 H2O + 4 H(+)(out) [RHEA:11436]
Other members. Genes: UC35_20350 (A0A127JXM5)
